Organism: Amorphotheca resinae ATCC 22711. Proteins placed by automatic annotation (unreviewed entries).

Other members. Genes: M430DRAFT_41786 (A0A2T3B4C6), M430DRAFT_97778 (A0A2T3B8R6), M430DRAFT_14470 (A0A2T3BCX1)

Pathway: oxidative phosphorylation (energy metabolism) in Amorphotheca resinae ATCC 22711.
